UMP biosynthesis via de novo pathway in Pedobacter duraquae

Class: Pyrimidine metabolism. Proteins placed by automatic annotation (unreviewed entries).

Sub-pathway: (S)-dihydroorotate from bicarbonate
Step 1 of 3: carbamoyl-phosphate synthase (glutamine-hydrolyzing) (EC 6.3.5.5); glutaminase (EC 3.5.1.2). Genes: carA (CLV32_2946, A0A4V3C3F0)
  hydrogencarbonate + L-glutamine + 2 ATP + H2O = carbamoyl phosphate + L-glutamate + 2 ADP + phosphate + 2 H(+) [RHEA:18633]
  L-glutamine + H2O = L-glutamate + NH4(+) [RHEA:15889]
Step 2 of 3: aspartate carbamoyltransferase (EC 2.1.3.2). Genes: pyrB (CLV32_1266, A0A4R6IRZ4)
  carbamoyl phosphate + L-aspartate = N-carbamoyl-L-aspartate + phosphate + H(+) [RHEA:20013]

Sub-pathway: orotate from (S)-dihydroorotate (quinone route)
Step 1 of 1: dihydroorotate dehydrogenase (quinone) (EC 1.3.5.2). Genes: pyrD (CLV32_1168, A0A4R6IR94)
  (S)-dihydroorotate + a quinone = orotate + a quinol [RHEA:30187]

Sub-pathway: UMP from orotate
Step 1 of 2: orotate phosphoribosyltransferase (EC 2.4.2.10). Genes: pyrE (CLV32_0966, A0A4R6IQT4)
  orotidine 5'-phosphate + diphosphate = orotate + 5-phospho-alpha-D-ribose 1-diphosphate [RHEA:10380]
Step 2 of 2: orotidine-5'-phosphate decarboxylase (EC 4.1.1.23). Genes: CLV32_1728 (A0A4R6IKV8)
  orotidine 5'-phosphate + H(+) = UMP + CO2 [RHEA:11596]
